Lipoprotein biosynthesis (signal peptide cleavage) in Oleomonas cavernae

Class: Protein modification. Proteins placed by automatic annotation (unreviewed entries).

Other members. Genes: lspA (D3874_14715, A0A418WJ00)
